Pyridoxal 5'-phosphate salvage in Stenotrophomonas acidaminiphila

Class: Cofactor metabolism. Proteins placed by automatic annotation (unreviewed entries).

Sub-pathway: pyridoxal 5'-phosphate from pyridoxine 5'-phosphate
Step 1 of 1: pyridoxal 5'-phosphate synthase (EC 1.4.3.5). Genes: pdxH (AOT14_26270, A0A0R0E4U5)
  pyridoxine 5'-phosphate + O2 = pyridoxal 5'-phosphate + H2O2 [RHEA:15149]
  pyridoxamine 5'-phosphate + O2 + H2O = pyridoxal 5'-phosphate + H2O2 + NH4(+) [RHEA:15817]
